Inositol phosphate metabolism in unclassified Lachnospiraceae (metagenomic species pangenome msp_0496)
Subsystem of Gut microbiome atlas model msp_0496, a genome-scale metabolic model of unclassified Lachnospiraceae (metagenomic species pangenome msp_0496). It holds 3 reactions.
The model file names no subsystems; reactions are grouped by the subsystem or pathway that their identifiers have in BiGG, VMH, KEGG or MetaCyc, so a group may be only a fragment of its pathway.

- H2O + Inositol 1-phosphate => Phosphate + H+ + L-Inositol in the cytosol. myo-Inositol 1-phosphate phosphahydrolase (EC 3.1.3.25), no gene assigned.
- H2O + Inositol 4-phosphate => Phosphate + H+ + L-Inositol in the cytosol. myo-Inositol 4-phosphate phosphahydrolase (EC 3.1.3.25), no gene assigned.
- 2-Inosose => H2O + DKDI in the cytosol. 2,4,6/3,5-Pentahydroxycyclohexanone hydro-lyase (EC 4.2.1.44), no gene assigned.